D-alanine biosynthesis in Bisbaumannia pacifica

Class: Amino-acid biosynthesis. Proteins placed by automatic annotation (unreviewed entries).

Sub-pathway: D-alanine from L-alanine
Step 1 of 1: alanine racemase (EC 5.1.1.1). Genes: alr (HPA02_14280, A0A510X9I9)
  L-alanine = D-alanine [RHEA:20249]
